A KEGG organism pathway
Organism: Methylobacterium organophilum (Prokaryotes > Bacteria > Alphaproteobacteria > Methylobacterium)
The steps and any description are KEGG's general ones. This genome's genes are matched to them by orthology.

Reaction sequence 1:
1) 5-Phospho-alpha-D-ribose 1-diphosphate <=> 1-(5-Phospho-D-ribosyl)-ATP. 1-(5-Phospho-D-ribosyl)-ATP + Diphosphate <=> ATP + 5-Phospho-alpha-D-ribose 1-diphosphate (R01071, EC 2.4.2.17). Catalysed by ATP phosphoribosyltransferase: hisG (MMB17_05475); ATP phosphoribosyltransferase regulatory subunit: MMB17_05470.
2) 1-(5-Phospho-D-ribosyl)-ATP => Phosphoribosyl-AMP. 1-(5-Phospho-D-ribosyl)-ATP + H2O <=> Phosphoribosyl-AMP + Diphosphate (R04035, EC 3.6.1.31). Catalysed by phosphoribosyl-ATP pyrophosphohydrolase: MMB17_05850, hisE (MMB17_25155).
3) Phosphoribosyl-AMP => 5-(5-Phospho-D-ribosylaminoformimino)-1-(5-phosphoribosyl)-imidazole-4-carboxamide. Phosphoribosyl-AMP + H2O <=> 5-(5-Phospho-D-ribosylaminoformimino)-1-(5-phosphoribosyl)-imidazole-4-carboxamide (R04037, EC 3.5.4.19). Catalysed by phosphoribosyl-AMP cyclohydrolase: hisI (MMB17_03240).
4) 5-(5-Phospho-D-ribosylaminoformimino)-1-(5-phosphoribosyl)-imidazole-4-carboxamide <=> N-(5'-Phospho-D-1'-ribulosylformimino)-5-amino-1-(5''-phospho-D-ribosyl)-4-imidazolecarboxamide (R04640, EC 5.3.1.16). Catalysed by phosphoribosylformimino-5-aminoimidazole carboxamide ribotide isomerase: hisA (MMB17_05860), MMB17_19995.
5) N-(5'-Phospho-D-1'-ribulosylformimino)-5-amino-1-(5''-phospho-D-ribosyl)-4-imidazolecarboxamide => D-erythro-1-(Imidazol-4-yl)glycerol 3-phosphate. N-(5'-Phospho-D-1'-ribulosylformimino)-5-amino-1-(5''-phospho-D-ribosyl)-4-imidazolecarboxamide + L-Glutamine <=> D-erythro-1-(Imidazol-4-yl)glycerol 3-phosphate + 1-(5'-Phosphoribosyl)-5-amino-4-imidazolecarboxamide + L-Glutamate (R04558, EC 4.3.2.10). Catalysed by imidazole glycerol-phosphate synthase subunit HisF: hisF (MMB17_05855); imidazole glycerol-phosphate synthase subunit HisH: hisH (MMB17_05865).
6) D-erythro-1-(Imidazol-4-yl)glycerol 3-phosphate => 3-(Imidazol-4-yl)-2-oxopropyl phosphate. D-erythro-1-(Imidazol-4-yl)glycerol 3-phosphate <=> 3-(Imidazol-4-yl)-2-oxopropyl phosphate + H2O (R03457, EC 4.2.1.19). Catalysed by imidazoleglycerol-phosphate dehydratase: hisB (MMB17_05875).
7) 3-(Imidazol-4-yl)-2-oxopropyl phosphate <=> L-Histidinol phosphate. L-Histidinol phosphate + 2-Oxoglutarate <=> 3-(Imidazol-4-yl)-2-oxopropyl phosphate + L-Glutamate (R03243, EC 2.6.1.9). Catalysed by histidinol-phosphate aminotransferase: MMB17_02395.
8) L-Histidinol phosphate => L-Histidinol. L-Histidinol phosphate + H2O <=> L-Histidinol + Orthophosphate (R03013, EC 3.1.3.15). Catalysed by histidinol-phosphatase: hisN (MMB17_15200).
9) L-Histidinol => L-Histidinal. L-Histidinol + NAD+ <=> L-Histidinal + NADH + H+ (R03012, EC 1.1.1.23). Catalysed by histidinol dehydrogenase: hisD (MMB17_06890).
10) L-Histidinal => L-Histidine. L-Histidinal + H2O + NAD+ <=> L-Histidine + NADH + H+ (R01163, EC 1.1.1.23). Catalysed by histidinol dehydrogenase: hisD.

Further reactions:
* L-Histidine => Urocanate. L-Histidine <=> Urocanate + Ammonia (R01168, EC 4.3.1.3). Catalysed by histidine ammonia-lyase: MMB17_22300.
* L-Glutamate + L-Cysteine => gamma-L-Glutamyl-L-cysteine. ATP + L-Glutamate + L-Cysteine <=> ADP + Orthophosphate + gamma-L-Glutamyl-L-cysteine (R00894, EC 6.3.2.2). Catalysed by glutamate---cysteine ligase: MMB17_11975.
* L-Histidine => Hercynine. L-Histidine + 3 S-Adenosyl-L-methionine + H+ <=> Hercynine + 3 S-Adenosyl-L-homocysteine (R01169, EC 2.1.1.44). Catalysed by L-histidine Nalpha-methyltransferase: egtD (MMB17_00100), egtD (MMB17_10630).

This pathway is Histidine metabolism - Methylobacterium organophilum.
KEGG pathway mog00340
Class: Metabolism > Amino acid metabolism

Modules complete in this genome:
* Histidine biosynthesis, PRPP => histidine (M00026)
